# Streptomycin biosynthesis - Pirellula sp. SH-Sr6A
KEGG pathway pir00521
Organism: Pirellula sp. SH-Sr6A (Prokaryotes > Bacteria > Planctomycetota > Pirellula)
Genes are placed on KEGG's reference pathway by orthology. The organism may not use every step.
Class: Metabolism > Biosynthesis of other secondary metabolites

Streptomycin is an aminocyclitol-aminoglycoside antibiotic produced by Streptomyces griseus. Streptomycin consists of aminocyclitol (streptidine), 6-deoxyhexose (streptose), and N-methyl-L-glucosamine moieties, which are formed by independent biosynthetic pathways. All of the moieties are derived from D-glucose. The streptidine moiety is synthesized via myo-inositol, which is then oxidized at C-1 and transaminated to give scyllo-inosamine. After phosphorylation, the compound is transamidinated by arginine. The same procedure is repeated at the C-3 position. The streptose moiety is made from D-glucose via a dTDP-glucose pathway. The exact biosynthetic route for the N-methyl-L-glucosamine moiety is unknown, though the biosynthetic gene cluster have been proposed.

## Reactions
  dTDP-4-oxo-6-deoxy-D-glucose <=> dTDP-4-dehydro-beta-L-rhamnose (R06514, EC 5.1.3.13). Catalysed by dTDP-4-dehydrorhamnose 3,5-epimerase: rfbC (VN12_04520).
  D-Glucose 1-phosphate <=> D-Glucose 6-phosphate (R08639, EC 5.4.2.2). Catalysed by phosphoglucomutase: pgcA (VN12_12920).
  1D-myo-Inositol 3-phosphate => myo-Inositol. 1D-myo-Inositol 3-phosphate + H2O <=> myo-Inositol + Orthophosphate (R01187, EC 3.1.3.25). Catalysed by myo-inositol-1(or 4)-monophosphatase: suhB_1 (VN12_09470), suhB_2 (VN12_23700).
  D-Glucose => D-Glucose 6-phosphate. ATP + D-Glucose <=> ADP + D-Glucose 6-phosphate (R00299, EC 2.7.1.2). Catalysed by glucokinase: glcK_1 (VN12_22195), glcK_2 (VN12_23870).

## Other genes on the map
  ycjS (VN12_18200): putative oxidoreductase YcjS
